Amino Acid Metabolism in Kordia zhangzhouensis MCCC 1A00726
Subsystem of EMBL GEMs Kordia zhangzhouensis MCCC 1A00726, a genome-scale metabolic model of Kordia zhangzhouensis MCCC 1A00726. It holds 3 reactions and 3 genes.
The model file names no subsystems; reactions are grouped by the subsystem or pathway that their identifiers have in BiGG, VMH, KEGG or MetaCyc, so a group may be only a fragment of its pathway.

reaction | equation | compartment | EC | gene rule | PMID
ALAD_L: L-alanine dehydrogenase | L-Alanine + H2O + Nicotinamide adenine dinucleotide -> H+ + Nicotinamide adenine dinucleotide - reduced + Ammonium + Pyruvate | cytosol | 1.4.1.1 | WP_046745573.1 | -
PUTA3 | L-Glutamate 5-semialdehyde + H2O + Nicotinamide adenine dinucleotide -> L-Glutamate + 2 H+ + Nicotinamide adenine dinucleotide - reduced | cytosol | 1.2.1.88 | WP_046745575.1 | -
ORNTAC: Ornithine transacetylase | N2-Acetyl-L-ornithine + L-Glutamate <-> N-Acetyl-L-glutamate + Ornithine | cytosol | 2.3.1.35 | WP_082106771.1 | -